A KEGG organism pathway
Organism: Streptococcus agalactiae NEM316 (serotype III) (Prokaryotes > Bacteria > Bacilli > Streptococcus)
Derived from the reference map by orthology, which does not show that the pathway is active here.

Reaction sequence 1
1) Acetyl-[acyl-carrier protein] + Malonyl-[acyl-carrier protein] => Acetoacetyl-[acp]. Acetyl-[acyl-carrier protein] + Malonyl-[acyl-carrier protein] <=> Acetoacetyl-[acp] + CO2 + Acyl-carrier protein (R04355, EC 2.3.1.179). Catalysed by 3-oxoacyl-[acyl-carrier-protein] synthase II: gbs0336.
2) Acetoacetyl-[acp] <=> (3R)-3-Hydroxybutanoyl-[acyl-carrier protein]. (3R)-3-Hydroxybutanoyl-[acyl-carrier protein] + NADP+ <=> Acetoacetyl-[acp] + NADPH + H+ (R04533, EC 1.1.1.100). Catalysed by 3-oxoacyl-[acyl-carrier protein] reductase: gbs0335, gbs1600.
3) (3R)-3-Hydroxybutanoyl-[acyl-carrier protein] <=> But-2-enoyl-[acyl-carrier protein]. (3R)-3-Hydroxybutanoyl-[acyl-carrier protein] <=> But-2-enoyl-[acyl-carrier protein] + H2O (R04428, EC 4.2.1.59). Catalysed by 3-hydroxyacyl-[acyl-carrier-protein] dehydratase: gbs0338, gbs0648.
4) But-2-enoyl-[acyl-carrier protein] <=> Butyryl-[acp]. Butyryl-[acp] + NAD+ <=> But-2-enoyl-[acyl-carrier protein] + NADH + H+ (R04429, EC 1.3.1.9). Catalysed by enoyl-[acyl-carrier protein] reductase II: gbs0333.
5) Butyryl-[acp] + Malonyl-[acyl-carrier protein] => 3-Oxohexanoyl-[acp]. Butyryl-[acp] + Malonyl-[acyl-carrier protein] <=> 3-Oxohexanoyl-[acp] + CO2 + Acyl-carrier protein (R04952, EC 2.3.1.179). Catalysed by 3-oxoacyl-[acyl-carrier-protein] synthase II: gbs0336.
6) 3-Oxohexanoyl-[acp] <=> (3R)-3-Hydroxyhexanoyl-[acyl-carrier protein]. (3R)-3-Hydroxyhexanoyl-[acyl-carrier protein] + NADP+ <=> 3-Oxohexanoyl-[acp] + NADPH + H+ (R04953, EC 1.1.1.100). Catalysed by 3-oxoacyl-[acyl-carrier protein] reductase: gbs0335, gbs1600.
7) (3R)-3-Hydroxyhexanoyl-[acyl-carrier protein] <=> trans-Hex-2-enoyl-[acp]. (3R)-3-Hydroxyhexanoyl-[acyl-carrier protein] <=> trans-Hex-2-enoyl-[acp] + H2O (R04954, EC 4.2.1.59). Catalysed by 3-hydroxyacyl-[acyl-carrier-protein] dehydratase: gbs0338, gbs0648.
8) trans-Hex-2-enoyl-[acp] <=> Hexanoyl-[acp]. Hexanoyl-[acp] + NAD+ <=> trans-Hex-2-enoyl-[acp] + NADH + H+ (R04955, EC 1.3.1.9). Catalysed by enoyl-[acyl-carrier protein] reductase II: gbs0333.
9) Hexanoyl-[acp] + Malonyl-[acyl-carrier protein] => 3-Oxooctanoyl-[acp]. Hexanoyl-[acp] + Malonyl-[acyl-carrier protein] <=> 3-Oxooctanoyl-[acp] + CO2 + Acyl-carrier protein (R04957, EC 2.3.1.179). Catalysed by 3-oxoacyl-[acyl-carrier-protein] synthase II: gbs0336.
10) 3-Oxooctanoyl-[acp] <=> (3R)-3-Hydroxyoctanoyl-[acyl-carrier protein]. (3R)-3-Hydroxyoctanoyl-[acyl-carrier protein] + NADP+ <=> 3-Oxooctanoyl-[acp] + NADPH + H+ (R04536, EC 1.1.1.100). Catalysed by 3-oxoacyl-[acyl-carrier protein] reductase: gbs0335, gbs1600.
11) (3R)-3-Hydroxyoctanoyl-[acyl-carrier protein] <=> trans-Oct-2-enoyl-[acp]. (3R)-3-Hydroxyoctanoyl-[acyl-carrier protein] <=> trans-Oct-2-enoyl-[acp] + H2O (R04537, EC 4.2.1.59). Catalysed by 3-hydroxyacyl-[acyl-carrier-protein] dehydratase: gbs0338, gbs0648.
12) trans-Oct-2-enoyl-[acp] <=> Octanoyl-[acp]. Octanoyl-[acp] + NAD+ <=> trans-Oct-2-enoyl-[acp] + NADH + H+ (R04958, EC 1.3.1.9). Catalysed by enoyl-[acyl-carrier protein] reductase II: gbs0333.
13) Octanoyl-[acp] + Malonyl-[acyl-carrier protein] => 3-Oxodecanoyl-[acp]. Octanoyl-[acp] + Malonyl-[acyl-carrier protein] <=> 3-Oxodecanoyl-[acp] + CO2 + Acyl-carrier protein (R04960, EC 2.3.1.179). Catalysed by 3-oxoacyl-[acyl-carrier-protein] synthase II: gbs0336.
14) 3-Oxodecanoyl-[acp] <=> (3R)-3-Hydroxydecanoyl-[acyl-carrier protein]. (3R)-3-Hydroxydecanoyl-[acyl-carrier protein] + NADP+ <=> 3-Oxodecanoyl-[acp] + NADPH (R04534, EC 1.1.1.100). Catalysed by 3-oxoacyl-[acyl-carrier protein] reductase: gbs0335, gbs1600.
15) (3R)-3-Hydroxydecanoyl-[acyl-carrier protein] <=> trans-Dec-2-enoyl-[acp]. (3R)-3-Hydroxydecanoyl-[acyl-carrier protein] <=> trans-Dec-2-enoyl-[acp] + H2O (R04535, EC 4.2.1.59). Catalysed by 3-hydroxyacyl-[acyl-carrier-protein] dehydratase: gbs0338, gbs0648.
16) trans-Dec-2-enoyl-[acp] <=> Decanoyl-[acp]. Decanoyl-[acp] + NAD+ <=> trans-Dec-2-enoyl-[acp] + NADH + H+ (R04961, EC 1.3.1.9). Catalysed by enoyl-[acyl-carrier protein] reductase II: gbs0333.
17) Decanoyl-[acp] + Malonyl-[acyl-carrier protein] => 3-Oxododecanoyl-[acp]. Decanoyl-[acp] + Malonyl-[acyl-carrier protein] <=> 3-Oxododecanoyl-[acp] + CO2 + Acyl-carrier protein (R04963, EC 2.3.1.179). Catalysed by 3-oxoacyl-[acyl-carrier-protein] synthase II: gbs0336.
18) 3-Oxododecanoyl-[acp] <=> (3R)-3-Hydroxydodecanoyl-[acyl-carrier protein]. (3R)-3-Hydroxydodecanoyl-[acyl-carrier protein] + NADP+ <=> 3-Oxododecanoyl-[acp] + NADPH + H+ (R04964, EC 1.1.1.100). Catalysed by 3-oxoacyl-[acyl-carrier protein] reductase: gbs0335, gbs1600.
19) (3R)-3-Hydroxydodecanoyl-[acyl-carrier protein] <=> trans-Dodec-2-enoyl-[acp]. (3R)-3-Hydroxydodecanoyl-[acyl-carrier protein] <=> trans-Dodec-2-enoyl-[acp] + H2O (R04965, EC 4.2.1.59). Catalysed by 3-hydroxyacyl-[acyl-carrier-protein] dehydratase: gbs0338, gbs0648.
20) trans-Dodec-2-enoyl-[acp] <=> Dodecanoyl-[acyl-carrier protein]. Dodecanoyl-[acyl-carrier protein] + NAD+ <=> trans-Dodec-2-enoyl-[acp] + NADH + H+ (R04724, EC 1.3.1.9). Catalysed by enoyl-[acyl-carrier protein] reductase II: gbs0333.
21) Dodecanoyl-[acyl-carrier protein] + Malonyl-[acyl-carrier protein] => 3-Oxotetradecanoyl-[acp]. Dodecanoyl-[acyl-carrier protein] + Malonyl-[acyl-carrier protein] <=> 3-Oxotetradecanoyl-[acp] + CO2 + Acyl-carrier protein (R04726, EC 2.3.1.179). Catalysed by 3-oxoacyl-[acyl-carrier-protein] synthase II: gbs0336.
22) 3-Oxotetradecanoyl-[acp] <=> (3R)-3-Hydroxytetradecanoyl-[acyl-carrier protein]. (3R)-3-Hydroxytetradecanoyl-[acyl-carrier protein] + NADP+ <=> 3-Oxotetradecanoyl-[acp] + NADPH + H+ (R04566, EC 1.1.1.100). Catalysed by 3-oxoacyl-[acyl-carrier protein] reductase: gbs0335, gbs1600.
23) (3R)-3-Hydroxytetradecanoyl-[acyl-carrier protein] <=> trans-Tetradec-2-enoyl-[acp]. (3R)-3-Hydroxytetradecanoyl-[acyl-carrier protein] <=> trans-Tetradec-2-enoyl-[acp] + H2O (R04568, EC 4.2.1.59). Catalysed by 3-hydroxyacyl-[acyl-carrier-protein] dehydratase: gbs0338, gbs0648.
24) trans-Tetradec-2-enoyl-[acp] <=> Tetradecanoyl-[acp]. Tetradecanoyl-[acp] + NAD+ <=> trans-Tetradec-2-enoyl-[acp] + NADH + H+ (R04966, EC 1.3.1.9). Catalysed by enoyl-[acyl-carrier protein] reductase II: gbs0333.
25) Tetradecanoyl-[acp] + Malonyl-[acyl-carrier protein] => 3-Oxohexadecanoyl-[acp]. Tetradecanoyl-[acp] + Malonyl-[acyl-carrier protein] <=> 3-Oxohexadecanoyl-[acp] + CO2 + Acyl-carrier protein (R04968, EC 2.3.1.179). Catalysed by 3-oxoacyl-[acyl-carrier-protein] synthase II: gbs0336.
26) 3-Oxohexadecanoyl-[acp] <=> (3R)-3-Hydroxypalmitoyl-[acyl-carrier protein]. (3R)-3-Hydroxypalmitoyl-[acyl-carrier protein] + NADP+ <=> 3-Oxohexadecanoyl-[acp] + NADPH + H+ (R04543, EC 1.1.1.100). Catalysed by 3-oxoacyl-[acyl-carrier protein] reductase: gbs0335, gbs1600.
27) (3R)-3-Hydroxypalmitoyl-[acyl-carrier protein] <=> trans-Hexadec-2-enoyl-[acp]. (3R)-3-Hydroxypalmitoyl-[acyl-carrier protein] <=> trans-Hexadec-2-enoyl-[acp] + H2O (R04544, EC 4.2.1.59). Catalysed by 3-hydroxyacyl-[acyl-carrier-protein] dehydratase: gbs0338, gbs0648.
28) trans-Hexadec-2-enoyl-[acp] <=> Hexadecanoyl-[acp]. Hexadecanoyl-[acp] + NAD+ <=> trans-Hexadec-2-enoyl-[acp] + NADH + H+ (R04969, EC 1.3.1.9). Catalysed by enoyl-[acyl-carrier protein] reductase II: gbs0333.

Reaction sequence 2 (genes listed for only part of it)
1) Acetyl-CoA <=> Malonyl-CoA. ATP + Acetyl-CoA + HCO3- <=> ADP + Orthophosphate + Malonyl-CoA (R00742, EC 6.4.1.2). Catalysed by acetyl-CoA carboxylase, biotin carboxylase subunit: gbs0339; acetyl-CoA carboxylase carboxyl transferase subunit alpha: gbs0341; acetyl-CoA carboxylase carboxyl transferase subunit beta: gbs0340; acetyl-CoA carboxylase biotin carboxyl carrier protein: gbs0337.
2) Malonyl-CoA => Malonyl-[acyl-carrier protein]. Malonyl-CoA + Acyl-carrier protein <=> CoA + Malonyl-[acyl-carrier protein] (R01626, EC 2.3.1.39). Catalysed by [acyl-carrier-protein] S-malonyltransferase: gbs0334.
3) From the substrate of step 1: Acetyl-CoA => Acetyl-[acyl-carrier protein]. Reaction R01624. No gene is listed for this step.
4) Acetyl-[acyl-carrier protein] + Malonyl-[acyl-carrier protein] => Acetoacetyl-[acp]. Reaction R04355 (gbs0336), as in step 1 of reaction sequence 1.
  Alternative to steps 3-4: Acetyl-CoA + Malonyl-[acyl-carrier protein] => Acetoacetyl-[acp]. Acetyl-CoA + Malonyl-[acyl-carrier protein] <=> Acetoacetyl-[acp] + CoA + CO2 (R10707, EC 2.3.1.180). Catalysed by 3-oxoacyl-[acyl-carrier-protein] synthase III: gbs0331.

Further reactions
  Acyl-[acyl-carrier protein] + Malonyl-[acyl-carrier protein] => 3-Oxoacyl-[acyl-carrier protein]. Acyl-[acyl-carrier protein] + Malonyl-[acyl-carrier protein] <=> 3-Oxoacyl-[acyl-carrier protein] + CO2 + Acyl-carrier protein (R02768, EC 2.3.1.179). Catalysed by 3-oxoacyl-[acyl-carrier-protein] synthase II: gbs0336.
  3-Oxoacyl-[acyl-carrier protein] <=> (3R)-3-Hydroxyacyl-[acyl-carrier protein]. (3R)-3-Hydroxyacyl-[acyl-carrier protein] + NADP+ <=> 3-Oxoacyl-[acyl-carrier protein] + NADPH + H+ (R02767, EC 1.1.1.100). Catalysed by 3-oxoacyl-[acyl-carrier protein] reductase: gbs0335, gbs1600.
  (3R)-3-Hydroxyacyl-[acyl-carrier protein] <=> trans-2,3-Dehydroacyl-[acyl-carrier protein]. (3R)-3-Hydroxyacyl-[acyl-carrier protein] <=> trans-2,3-Dehydroacyl-[acyl-carrier protein] + H2O (R10208, EC 4.2.1.59). Catalysed by 3-hydroxyacyl-[acyl-carrier-protein] dehydratase: gbs0338, gbs0648.
  trans-2,3-Dehydroacyl-[acyl-carrier protein] <=> Acyl-[acyl-carrier protein]. Acyl-[acyl-carrier protein] + NAD+ <=> trans-2,3-Dehydroacyl-[acyl-carrier protein] + NADH + H+ (R01403, EC 1.3.1.9). Catalysed by enoyl-[acyl-carrier protein] reductase II: gbs0333.
  Hexadecanoyl-[acp] + Malonyl-[acyl-carrier protein] => 3-Oxostearoyl-[acp]. Hexadecanoyl-[acp] + Malonyl-[acyl-carrier protein] <=> 3-Oxostearoyl-[acp] + Acyl-carrier protein + CO2 (R07762, EC 2.3.1.179). Catalysed by 3-oxoacyl-[acyl-carrier-protein] synthase II: gbs0336.
  3-Oxostearoyl-[acp] <=> (3R)-3-Hydroxyoctadecanoyl-[acyl-carrier protein]. 3-Oxostearoyl-[acp] + NADPH + H+ <=> (3R)-3-Hydroxyoctadecanoyl-[acyl-carrier protein] + NADP+ (R07763, EC 1.1.1.100). Catalysed by 3-oxoacyl-[acyl-carrier protein] reductase: gbs0335, gbs1600.
  (3R)-3-Hydroxyoctadecanoyl-[acyl-carrier protein] <=> (2E)-Octadecenoyl-[acp]. (3R)-3-Hydroxyoctadecanoyl-[acyl-carrier protein] <=> (2E)-Octadecenoyl-[acp] + H2O (R07764, EC 2.3.1.-, 4.2.1.-). Catalysed by 3-hydroxyacyl-[acyl-carrier-protein] dehydratase: gbs0338, gbs0648.
  (2E)-Octadecenoyl-[acp] <=> Octadecanoyl-[acyl-carrier protein]. (2E)-Octadecenoyl-[acp] + NADH + H+ <=> Octadecanoyl-[acyl-carrier protein] + NAD+ (R07765, EC 1.3.1.9). Catalysed by enoyl-[acyl-carrier protein] reductase II: gbs0333.
  trans-Dec-2-enoyl-[acp] <=> cis-Dec-3-enoyl-[acp] (R07639, EC 5.3.3.14). Catalysed by trans-2-decenoyl-[acyl-carrier protein] isomerase: gbs0329.

Other genes on the map
  acpC: Unknown [K02078]
  gbs0022: Unknown [K02078]
  gbs0332: Unknown [K02078]

Compounds on the reference map, across all species
Acetyl-CoA; Malonyl-CoA; Palmitoyl-CoA; Acyl-[acyl-carrier protein]; Acyl-carrier protein; Hexadecanoic acid; Malonate; Long-chain fatty acid; 3-Oxoacyl-[acyl-carrier protein]; trans-2,3-Dehydroacyl-[acyl-carrier protein]; (9Z)-Octadecenoic acid; Oleoyl-[acyl-carrier protein]; Malonyl-[acyl-carrier protein]; (3R)-3-Hydroxyacyl-[acyl-carrier protein]; Octadecanoic acid; Decanoic acid; Dodecanoic acid; Long-chain acyl-CoA; Acetyl-[acyl-carrier protein]; Octadecanoyl-[acyl-carrier protein]; cis-Dec-3-enoyl-[acp]; But-2-enoyl-[acyl-carrier protein]; (3R)-3-Hydroxybutanoyl-[acyl-carrier protein]; (3R)-3-Hydroxydecanoyl-[acyl-carrier protein]; (3R)-3-Hydroxyoctanoyl-[acyl-carrier protein]; (3R)-3-Hydroxypalmitoyl-[acyl-carrier protein]; (3R)-3-Hydroxytetradecanoyl-[acyl-carrier protein]; Dodecanoyl-[acyl-carrier protein]; Acetoacetyl-[acp]; Butyryl-[acp]; 3-Oxohexanoyl-[acp]; (3R)-3-Hydroxyhexanoyl-[acyl-carrier protein]; trans-Hex-2-enoyl-[acp]; Hexanoyl-[acp]; 3-Oxooctanoyl-[acp]; trans-Oct-2-enoyl-[acp]; Octanoyl-[acp]; 3-Oxodecanoyl-[acp]; trans-Dec-2-enoyl-[acp]; Decanoyl-[acp]; 3-Oxododecanoyl-[acp]; (3R)-3-Hydroxydodecanoyl-[acyl-carrier protein]; trans-Dodec-2-enoyl-[acp]; 3-Oxotetradecanoyl-[acp]; trans-Tetradec-2-enoyl-[acp]; Tetradecanoyl-[acp]; 3-Oxohexadecanoyl-[acp]; trans-Hexadec-2-enoyl-[acp]; Hexadecanoyl-[acp]; Octanoic acid; Tetradecanoic acid; (9Z)-Hexadecenoic acid; 3-Oxostearoyl-[acp]; (3R)-3-Hydroxyoctadecanoyl-[acyl-carrier protein]; (2E)-Octadecenoyl-[acp]; Hexadecenoyl-[acyl-carrier protein]; Long-chain acyl-[acyl-carrier protein]; n-7 Unsaturated acyl-[acyl-carrier protein]

Name of this pathway: Fatty acid biosynthesis - Streptococcus agalactiae NEM316 (serotype III)
KEGG pathway san00061
Class: Metabolism > Lipid metabolism

Modules complete in this genome
  beta-Oxidation, acyl-CoA synthesis (M00086)
  Fatty acid biosynthesis, initiation (M00082)
  Fatty acid biosynthesis, elongation (M00083)

Related pathways
  Citrate cycle (TCA cycle); Fatty acid elongation; Fatty acid degradation; Glycerolipid metabolism; Glycerophospholipid metabolism; Pyruvate metabolism; Lipoic acid metabolism
